EMBL GEMs Mycoplasma cricetuli ATCC 35279: Transport, Inner Membrane
Organism: Mycoplasma cricetuli ATCC 35279
23 reactions and 8 genes.
The model file names no subsystems; reactions are grouped by the subsystem or pathway that their identifiers have in BiGG, VMH, KEGG or MetaCyc, so a group may be only a fragment of its pathway.

- 2-octadec-11-enoyl-sn-glycerol 3-phosphate [periplasm] -> 2-octadec-11-enoyl-sn-glycerol 3-phosphate [cytosol]. 2-Acyl-sn-glycero-3-phosphatidate (n-C18:1) transporter via facilitated diffusion (periplasm), no gene assigned.
- 2-Acyl-sn-glycero-3-phosphoethanolamine (n-C12:0) [periplasm] -> 2-Acyl-sn-glycero-3-phosphoethanolamine (n-C12:0) [cytosol]. 2-Acyl-sn-glycero-3-phosphoethanolamine (n-C12:0) transporter via facilitated diffusion (periplasm), no gene assigned.
- 2-Acyl-sn-glycero-3-phosphoethanolamine (n-C14:0) [periplasm] -> 2-Acyl-sn-glycero-3-phosphoethanolamine (n-C14:0) [cytosol]. 2-Acyl-sn-glycero-3-phosphoethanolamine (n-C14:0) transporter via facilitated diffusion (periplasm), no gene assigned.
- 2-Acyl-sn-glycero-3-phosphoethanolamine (n-C14:1) [periplasm] -> 2-Acyl-sn-glycero-3-phosphoethanolamine (n-C14:1) [cytosol]. 2-Acyl-sn-glycero-3-phosphoethanolamine (n-C14:1) transporter via facilitated diffusion (periplasm), no gene assigned.
- 2-Acyl-sn-glycero-3-phosphoethanolamine (n-C16:0) [periplasm] -> 2-Acyl-sn-glycero-3-phosphoethanolamine (n-C16:0) [cytosol]. 2-Acyl-sn-glycero-3-phosphoethanolamine (n-C16:0) transporter via facilitated diffusion (periplasm), no gene assigned.
- 2-Acyl-sn-glycero-3-phosphoethanolamine (n-C16:1) [periplasm] -> 2-Acyl-sn-glycero-3-phosphoethanolamine (n-C16:1) [cytosol]. 2-Acyl-sn-glycero-3-phosphoethanolamine (n-C16:1) transporter via facilitated diffusion (periplasm), no gene assigned.
- 2-Acyl-sn-glycero-3-phosphoethanolamine (n-C18:0) [periplasm] -> 2-Acyl-sn-glycero-3-phosphoethanolamine (n-C18:0) [cytosol]. 2-Acyl-sn-glycero-3-phosphoethanolamine (n-C18:0) transporter via facilitated diffusion (periplasm), no gene assigned.
- 2-Acyl-sn-glycero-3-phosphoglycerol (n-C14:1) [periplasm] -> 2-Acyl-sn-glycero-3-phosphoglycerol (n-C14:1) [cytosol]. 2-Acyl-sn-glycero-3-phosphoglycerol (n-C14:1) transporter via facilitated diffusion (periplasm), no gene assigned.
- 2-Acyl-sn-glycero-3-phosphoglycerol (n-C16:1) [periplasm] -> 2-Acyl-sn-glycero-3-phosphoglycerol (n-C16:1) [cytosol]. 2-Acyl-sn-glycero-3-phosphoglycerol (n-C16:1) transporter via facilitated diffusion (periplasm), no gene assigned.
- Phosphoenolpyruvate [cytosol] + L-Ascorbate [periplasm] -> L-ascorbate-6-phosphate [cytosol] + Pyruvate [cytosol]. L-ascorbate transport via PEP:Pyr PTS (periplasm), no gene assigned.
- ATP [cytosol] + Enterochelin [cytosol] + H2O [cytosol] -> ADP [cytosol] + H+ [cytosol] + Phosphate [cytosol] + Enterochelin [periplasm]. Enterochelin transport2 via ABC system periplasm, encoded by WP_025755642.1.
- H2O [periplasm] <-> H2O [cytosol]. H2O transport via diffusion (periplasm), spontaneous (no gene).
- ATP [cytosol] + H2O [cytosol] + 1,2-dioctadec-11-enoyl-sn-glycerol 3-phosphate [cytosol] -> ADP [cytosol] + H+ [cytosol] + Phosphate [cytosol] + 1,2-dioctadec-11-enoyl-sn-glycerol 3-phosphate [periplasm]. Phosphatidate transport via ABC system (n-C18:1, periplasm), encoded by WP_025755643.1 or WP_084644113.1.
- ATP [cytosol] + H2O [cytosol] + Phosphatidylethanolamine (didodecanoyl, n-C12:0) [cytosol] -> ADP [cytosol] + H+ [cytosol] + Phosphate [cytosol] + Phosphatidylethanolamine (didodecanoyl, n-C12:0) [periplasm]. Phosphatidylethanolamine transport via ABC system (n-C12:0, periplasm), encoded by WP_025755642.1 or WP_025755643.1 or WP_084644113.1.
- ATP [cytosol] + H2O [cytosol] + Phosphatidylethanolamine (ditetradecanoyl, n-C14:0) [cytosol] -> ADP [cytosol] + H+ [cytosol] + Phosphate [cytosol] + Phosphatidylethanolamine (ditetradecanoyl, n-C14:0) [periplasm]. Phosphatidylethanolamine transport via ABC system (n-C14:0, periplasm), encoded by WP_025755643.1 or WP_084644113.1.
- ATP [cytosol] + H2O [cytosol] + Phosphatidylethanolamine (ditetradec-7-enoyl, n-C14:1) [cytosol] -> ADP [cytosol] + H+ [cytosol] + Phosphate [cytosol] + Phosphatidylethanolamine (ditetradec-7-enoyl, n-C14:1) [periplasm]. Phosphatidylethanolamine transport via ABC system (n-C14:1, periplasm), encoded by WP_025755643.1 or WP_084644113.1.
- ATP [cytosol] + H2O [cytosol] + Phosphatidylethanolamine (dihexadecanoyl, n-C16:0) [cytosol] -> ADP [cytosol] + H+ [cytosol] + Phosphate [cytosol] + Phosphatidylethanolamine (dihexadecanoyl, n-C16:0) [periplasm]. Phosphatidylethanolamine transport via ABC system (n-C16:0, periplasm), encoded by WP_025755642.1 or WP_025755643.1 or WP_084644113.1.
- ATP [cytosol] + H2O [cytosol] + Phosphatidylethanolamine (dihexadec-9enoyl, n-C16:1) [cytosol] -> ADP [cytosol] + H+ [cytosol] + Phosphate [cytosol] + Phosphatidylethanolamine (dihexadec-9enoyl, n-C16:1) [periplasm]. Phosphatidylethanolamine transport via ABC system (n-C16:1, periplasm), encoded by WP_025755642.1 or WP_025755643.1 or WP_084644113.1.
- ATP [cytosol] + H2O [cytosol] + Phosphatidylethanolamine (dioctadecanoyl, n-C18:0) [cytosol] -> ADP [cytosol] + H+ [cytosol] + Phosphate [cytosol] + Phosphatidylethanolamine (dioctadecanoyl, n-C18:0) [periplasm]. Phosphatidylethanolamine transport via ABC system (n-C18:0, periplasm), encoded by WP_025755642.1 or WP_025755643.1 or WP_084644113.1.
- ATP [cytosol] + H2O [cytosol] + Phosphatidylglycerol (ditetradec-7-enoyl, n-C14:1) [cytosol] -> ADP [cytosol] + H+ [cytosol] + Phosphate [cytosol] + Phosphatidylglycerol (ditetradec-7-enoyl, n-C14:1) [periplasm]. Phosphatidylglycerol transport via ABC system (n-C14:1, periplasm), encoded by WP_025755643.1 or WP_084644113.1.
- ATP [cytosol] + H2O [cytosol] + Phosphatidylglycerophosphate (dihexadec-9-enoyl, n-C16:1) [cytosol] -> ADP [cytosol] + H+ [cytosol] + Phosphate [cytosol] + Phosphatidylglycerophosphate (dihexadec-9-enoyl, n-C16:1) [periplasm]. Phosphatidylglycerophosphate transport via ABC system (n-C16:1, periplasm), encoded by WP_025755642.1 or WP_025755643.1 or WP_084644113.1.
- ATP [cytosol] + H2O [cytosol] + D-Ribose [periplasm] -> ADP [cytosol] + H+ [cytosol] + Phosphate [cytosol] + D-Ribose [cytosol]. D-ribose transport via ABC system (periplasm) (EC 3.6.3.17), encoded by WP_025755187.1 or (WP_025755249.1 and WP_025755250.1 and WP_025755251.1 and WP_025755252.1).
- ATP [cytosol] + H2O [cytosol] + Salmochelin-S4 [cytosol] -> ADP [cytosol] + H+ [cytosol] + Phosphate [cytosol] + Salmochelin-S4 [periplasm]. Salmochelin S4 transport via ABC system periplasm, encoded by WP_025755642.1.

Genes: WP_025755642.1, WP_025755643.1, WP_084644113.1, WP_025755187.1, WP_025755249.1, WP_025755250.1, WP_025755251.1, WP_025755252.1